L-proline biosynthesis in Epilithonimonas hominis

Class: Amino-acid biosynthesis. Proteins placed by automatic annotation (unreviewed entries).

Sub-pathway: L-proline from L-glutamate 5-semialdehyde
Step 1 of 1: pyrroline-5-carboxylate reductase (EC 1.5.1.2). Genes: proC (SAMN05421793_12416, A0A1H6KJ31)
  L-proline + NAD(+) = (S)-1-pyrroline-5-carboxylate + NADH + 2 H(+) [RHEA:14105]
  L-proline + NADP(+) = (S)-1-pyrroline-5-carboxylate + NADPH + 2 H(+) [RHEA:14109]

Not placed at a step:
Other members. Genes: SAMN05421793_10861 (A0A1H6IV28)
